ecModel (Yeast-Species-GEMs, ec_Eremothecium_sinecaudum_GEM): Nicotinate and nicotinamide metabolism
Organism: Eremothecium sinecaudum
32 reactions and 19 genes.

reaction | equation | compartment | EC | gene rule | PMID
r_0076: 5'-nucleotidase (CMP) | CMP + H2O → cytidine + phosphate | cytoplasm | 3.1.3.- | AW171_hschr74464 [A0A109V079_9SACH] | -
r_0078: 5'-nucleotidase (UMP) | H2O + UMP → phosphate + uridine | cytoplasm | 3.1.3.- | AW171_hschr74464 [A0A109V079_9SACH] | -
r_4045: uridine hydrolase | H2O + uridine → D-ribose + uracil | cytoplasm | 3.2.2.3 | URH1 [A0A0X8HUE8_9SACH] | -
r_0765: NAD kinase | ATP + NAD → ADP + H+ + NADP(+) | cytoplasm | 2.7.1.23, 2.7.1.86 | YEF1 [YEL041W] or UTR1 [A0A109UZQ6_9SACH] | -
r_1023No1: succinate-semialdehyde dehydrogenase (NADP) (No1) | H2O + NADP(+) + succinic semialdehyde + 1.2291e-05 prot_A0A109UYA4 → 2 H+ + NADPH + succinate | cytoplasm | - | UGA2 [A0A109UYA4_9SACH] | -
r_0766: NAD kinase | ATP + NAD → ADP + H+ + NADP(+) | mitochondrion | 2.7.1.23, 2.7.1.86 | YEF1 [YEL041W] or UTR1 [A0A109UZQ6_9SACH] or POS5 [A0A0X8HTQ1_9SACH] | -
r_0771: NADH kinase | ATP + NADH → ADP + H+ + NADPH | cytoplasm | 2.7.1.23, 2.7.1.86 | YEF1 [YEL041W] or UTR1 [A0A109UZQ6_9SACH] | -
r_0772: NADH kinase mitochondrial | ATP + NADH → ADP + H+ + NADPH | mitochondrion | 2.7.1.23, 2.7.1.86 | YEF1 [YEL041W] or UTR1 [A0A109UZQ6_9SACH] or POS5 [A0A0X8HTQ1_9SACH] | -
r_0983: ribosylnicotinamide kinase | ATP + nicotinamide ribose → ADP + H+ + NMN | cytoplasm | 2.7.1.173, 2.7.1.22 | NRK1 [A0A120K1T7_9SACH] | -
r_0783No1: nicotinamide-nucleotide adenylyltransferase (No1) | ATP + H+ + NMN + 0.00011526 prot_A0A0X8HV88 → diphosphate + NAD | cytoplasm | - | AW171_hschr74395 [A0A0X8HV88_9SACH] | -
r_0077No1: 5'-nucleotidase (IMP) (No1) | H2O + IMP + 3.3347e-07 prot_A0A109V0L0 → inosine + phosphate | cytoplasm | - | ISN1 [A0A109V0L0_9SACH] | -
r_0951No1: inosine phosphorylase (No1) | inosine + phosphate + 2.3343e-06 prot_A0A0X8HTP1 → alpha-D-ribose 1-phosphate(2-) + hypoxanthine | cytoplasm | - | PNP1 [A0A0X8HTP1_9SACH] | -
r_0949_REVNo1: guanosine phosphorylase (reversible) (No1) | alpha-D-ribose 1-phosphate(2-) + guanine + 1.7581e-06 prot_A0A0X8HTP1 → guanosine + phosphate | cytoplasm | - | PNP1 [A0A0X8HTP1_9SACH] | -
r_0949No1: guanosine phosphorylase (No1) | guanosine + phosphate + 4.7081e-06 prot_A0A0X8HTP1 → alpha-D-ribose 1-phosphate(2-) + guanine | cytoplasm | - | PNP1 [A0A0X8HTP1_9SACH] | -
r_0951_REVNo1: inosine phosphorylase (reversible) (No1) | alpha-D-ribose 1-phosphate(2-) + hypoxanthine + 2.1872e-06 prot_A0A0X8HTP1 → inosine + phosphate | cytoplasm | - | PNP1 [A0A0X8HTP1_9SACH] | -
arm_r_0767: NAD nucleosidase nuclear (arm) | H2O + NAD → pmet_r_0767 | nucleus | - | AW171_hschr2871 [A0A109UWX0_9SACH] or HST4 [A0A109UXC5_9SACH] or HST1 [YOL068C] or HST3 [A0A109V094_9SACH] or HST2 [A0A109V057_9SACH] | -
r_0767No1: NAD nucleosidase nuclear (No1) | pmet_r_0767 [nucleus] + 2.0129e-05 prot_A0A109UWX0 [cytoplasm] → ADP-ribose [nucleus] + H+ [nucleus] + nicotinamide [nucleus] | several | - | AW171_hschr2871 [A0A109UWX0_9SACH] | -
r_0767No2: NAD nucleosidase nuclear (No2) | pmet_r_0767 [nucleus] + 2.0129e-05 prot_A0A109UXC5 [cytoplasm] → ADP-ribose [nucleus] + H+ [nucleus] + nicotinamide [nucleus] | several | - | HST4 [A0A109UXC5_9SACH] | -
r_0767No3: NAD nucleosidase nuclear (No3) | pmet_r_0767 [nucleus] + 2.0129e-05 prot_A0A109V094 [cytoplasm] → ADP-ribose [nucleus] + H+ [nucleus] + nicotinamide [nucleus] | several | - | HST3 [A0A109V094_9SACH] | -
r_0767No4: NAD nucleosidase nuclear (No4) | pmet_r_0767 [nucleus] + 2.0129e-05 prot_A0A109V057 [cytoplasm] → ADP-ribose [nucleus] + H+ [nucleus] + nicotinamide [nucleus] | several | - | HST2 [A0A109V057_9SACH] | -
r_0774No1: NAPRtase (No1) | H+ + nicotinate + PRPP + 0.0011111 prot_A0A109V110 → diphosphate + nicotinic acid D-ribonucleotide | cytoplasm | - | NPT1 [A0A109V110_9SACH] | -
r_0785No1: nicotinate-nucleotide adenylyltransferase (No1) | ATP + H+ + nicotinic acid D-ribonucleotide + 0.00011526 prot_A0A0X8HV88 → deamido-NAD(+) + diphosphate | cytoplasm | - | AW171_hschr74395 [A0A0X8HV88_9SACH] | -
r_0768No1: NAD synthase (No1) | ATP + deamido-NAD(+) + H2O + L-glutamine + 4.3403e-05 prot_A0A109UYC7 → AMP + diphosphate + H+ + L-glutamate + NAD | cytoplasm | - | QNS1 [A0A109UYC7_9SACH] | -
r_0775No1: NAPRtase (No1) | H+ [mitochondrion] + nicotinate [mitochondrion] + PRPP [mitochondrion] + 0.0011111 prot_A0A109V110 [cytoplasm] → diphosphate [mitochondrion] + nicotinic acid D-ribonucleotide [mitochondrion] | several | - | NPT1 [A0A109V110_9SACH] | -
r_0784No1: nicotinamide-nucleotide adenylyltransferase (No1) | ATP [nucleus] + H+ [nucleus] + NMN [nucleus] + 0.00011526 prot_A0A0X8HV88 [cytoplasm] → diphosphate [nucleus] + NAD [nucleus] | several | - | AW171_hschr74395 [A0A0X8HV88_9SACH] | -
r_0786No1: nicotinate-nucleotide diphosphorylase (carboxylating) (No1) | 2 H+ + PRPP + quinolinate + 4.6296e-05 prot_A0A0X8HW78 → CO2 + diphosphate + nicotinic acid D-ribonucleotide | cytoplasm | - | BNA6 [A0A0X8HW78_9SACH] | -
r_0787No1: nicotinate-nucleotide diphosphorylase (carboxylating) (No1) | 2 H+ [mitochondrion] + PRPP [mitochondrion] + quinolinate [mitochondrion] + 4.6296e-05 prot_A0A0X8HW78 [cytoplasm] → CO2 [mitochondrion] + diphosphate [mitochondrion] + nicotinic acid D-ribonucleotide [mitochondrion] | several | - | BNA6 [A0A0X8HW78_9SACH] | -
r_0943No1: purine-nucleoside phosphorylase (No1) | nicotinamide ribose + phosphate + 4.9603e-06 prot_A0A0X8HWF9 + 4.9603e-06 prot_A0A0X8HTP1 + 4.9603e-06 prot_A0A0X8HUE8 → alpha-D-ribose 1-phosphate(2-) + H+ + nicotinamide | cytoplasm | - | URH1 [A0A0X8HUE8_9SACH] and MEU1 [A0A0X8HWF9_9SACH] and PNP1 [A0A0X8HTP1_9SACH] | -
r_0769No1: NAD synthase (No1) | ATP [nucleus] + deamido-NAD(+) [nucleus] + H2O [nucleus] + L-glutamine [nucleus] + 4.3403e-05 prot_A0A109UYC7 [cytoplasm] → AMP [nucleus] + diphosphate [nucleus] + H+ [nucleus] + L-glutamate [nucleus] + NAD [nucleus] | several | - | QNS1 [A0A109UYC7_9SACH] | -
r_0769_REVNo1: NAD synthase (reversible) (No1) | AMP [nucleus] + diphosphate [nucleus] + H+ [nucleus] + L-glutamate [nucleus] + NAD [nucleus] + 4.3403e-05 prot_A0A109UYC7 [cytoplasm] → ATP [nucleus] + deamido-NAD(+) [nucleus] + H2O [nucleus] + L-glutamine [nucleus] | several | - | QNS1 [A0A109UYC7_9SACH] | -
r_0950No1: guanosine phosphorylase (No1) | guanosine [mitochondrion] + phosphate [mitochondrion] + 4.7081e-06 prot_A0A0X8HTP1 [cytoplasm] → alpha-D-ribose 1-phosphate(2-) [mitochondrion] + guanine [mitochondrion] | several | - | PNP1 [A0A0X8HTP1_9SACH] | -
r_0950_REVNo1: guanosine phosphorylase (reversible) (No1) | alpha-D-ribose 1-phosphate(2-) [mitochondrion] + guanine [mitochondrion] + 1.7581e-06 prot_A0A0X8HTP1 [cytoplasm] → guanosine [mitochondrion] + phosphate [mitochondrion] | several | - | PNP1 [A0A0X8HTP1_9SACH] | -

Genes: AW171_hschr74464, YEF1, UTR1, POS5, NRK1, URH1, ISN1, AW171_hschr2871, HST4, HST1, HST3, HST2, QNS1, NPT1, AW171_hschr74395, BNA6, MEU1, PNP1, UGA2